Pectin degradation in Neurospora crassa OR74A

Class: Glycan metabolism. Proteins placed by automatic annotation (unreviewed entries).

Sub-pathway: 2-dehydro-3-deoxy-D-gluconate from pectin
Step 1 of 5: pectinesterase (EC 3.1.1.11). Genes: NCU10045 (V5INE4)
  [(1->4)-alpha-D-galacturonosyl methyl ester](n) + n H2O = [(1->4)-alpha-D-galacturonosyl](n) + n methanol + n H(+) [RHEA:22380]
